Heme biosynthesis in Cloacibacillus porcorum CL-84 T

Genome GCF_001701045.1 (Synergistota); 10 of 14 orthologous groups present.

- GlnS, Glutamyl-tRNA synthetase (COG0008; EC 6.1.1.17): BED41_RS06460 (WP_066744208.1, 557 aa), BED41_RS06525 (WP_066744231.1, 446 aa)
- HemA, Glutamyl-tRNA reductase (COG0373; EC 1.2.1.70): BED41_RS15410 (WP_066748373.1, 402 aa)
- HemL, Glutamate-1-semialdehyde aminotransferase (COG0001; EC 5.4.3.8): BED41_RS15440 (WP_066748389.1, 430 aa)
- HemB, Delta-aminolevulinic acid dehydratase (porphobilinogen synthase) (COG0113; EC 4.2.1.24): BED41_RS15435 (WP_066748385.1, 324 aa)
- HemC, Porphobilinogen deaminase (COG0181; EC 2.5.1.61): BED41_RS15425 (WP_066748379.1, 298 aa)
- HemD, Uroporphyrinogen-III synthase (COG1587; EC 4.2.1.75): BED41_RS15430 (WP_066748382.1, 486 aa)
- HemE, Uroporphyrinogen-III decarboxylase (COG0407; EC 4.1.1.37): BED41_RS14920 (WP_066748143.1, 455 aa)
- HemN, Coproporphyrinogen III oxidase, SAM-dependent (COG0635; EC 1.3.98.3): BED41_RS06105 (WP_066744093.1, 369 aa)
- FldA, Protoporphyrinogen IX dehydrogenase (menaquionone) (COG0716; EC 1.3.5.3): BED41_RS00720 (WP_066741797.1, 260 aa), BED41_RS01185 (WP_066742022.1, 189 aa), BED41_RS01275 (WP_229712364.1, 183 aa)
- CysG2, Siroheme synthase (precorrin-2 oxidase/ferrochelatase domain) (COG1648; EC 1.3.1.76): BED41_RS15420 (WP_229712334.1, 415 aa)
Not found in this genome: HemF (COG0408), HemY (COG1232), HemJ (COG1981), HemH (COG0276)
